One subsystem of EMBL GEMs Mycoplasma mobile 163K, a genome-scale metabolic model of Mycoplasma mobile 163K: 5 reactions and 2 genes.
The model file names no subsystems; reactions are grouped by the subsystem or pathway that their identifiers have in BiGG, VMH, KEGG or MetaCyc, so a group may be only a fragment of its pathway.

1. Fumarase, EC 4.2.1.2
   Fumarate + H2O <=> L-Malate  (cytosol)

2. Malate dehydrogenase, EC 1.1.1.37
   L-Malate + NAD+ <=> H+ + NADH + Oxaloacetate  (cytosol)
   Genes: WP_011264561.1

3. Malate dehydrogenase (menaquinone 8 as acceptor)
   L-Malate + Menaquinone 8 => Menaquinol 8 + Oxaloacetate  (cytosol)

4. Succinate dehydrogenase, EC 1.3.5.1
   FADH2 + Fumarate => FAD + Succinate  (cytosol)
   Genes: WP_011264588.1

5. Succinyl-CoA synthetase (ADP-forming), EC 6.2.1.5
   ATP + CoA + Succinate <=> ADP + Phosphate + Succinyl-CoA  (cytosol)

Subsystem: Citric Acid Cycle